A KEGG organism pathway
Organism: Salvelinus sp. IW2-2015 (Arctic char) (Eukaryotes > Animals > Fishes > other Teleostei)
Genes are placed on KEGG's reference pathway by orthology. The organism may not use every step.

[Interactions and regulation (reference wiring, genes placed by orthology)]
* irak4 binds myd88 and 112072310 [IRAK1].
* 112072310 [IRAK1] activates 111963428 [NFKBIA] group (111963428 [NFKBIA], 111968552 [NFKBIA], 111972401 [NFKBIA], 112075088 [NFKBIA]) by phosphorylation.
* fbxw11a group (fbxw11a, 111950483 [FBXW1_11], 111980848 [FBXW1_11], 112073251 [FBXW1_11]) activates 111963428 [NFKBIA] group by ubiquitination.
* 112068471 [DUOX]/112070024 [DUOX] activates Hydrogen peroxide.
* mapk12a group (mapk12a, mapk13, mapk14a, 111949493 [P38], 111949504 [P38], 111951416 [P38], 111951418 [P38], 111962512 [P38], 111966845 [P38], 111966852 [P38], 111969695 [P38], 111970954 [P38], 111976670 [P38]) activates atf2/111959522 [ATF2] by phosphorylation.
* ube2d2 group (ube2d2, ube2d4, 111950317 [UBE2D], 111951979 [UBE2D], 111957642 [UBE2D], 111965630 [UBE2D], 111967246 [UBE2D], 111967409 [UBE2D], 111978677 [UBE2D]) binds ube2v1 group (ube2v1, ube2v2, 111956539 [UBE2V], 111966693 [UBE2V], 111970474 [UBE2V], 111976476 [UBE2V]) and birc2.
* ube2v1 group binds 111952597 [UBE2N] group (111952597 [UBE2N], 111962492 [UBE2N], 111981871 [UBE2N], 111981880 [UBE2N]).
* birc2 binds 111952597 [UBE2N] group.
* birc2 binds casp8 group (casp8, 111956905 [CASP8], 111957166 [CASP8], 111959935 [CASP8], 111975582 [CASP8], 111979568 [CASP8]) (ubiquitination).
* casp8 group binds 111974969 [FADD].
* 111954252 [MAP3K7] group (111954252 [MAP3K7], 111963129 [MAP3K7], 111968864 [MAP3K7], 111972810 [MAP3K7]) activates 111982398 [MAP2K7]/112068003 [MAP2K7] by phosphorylation.
* 111954252 [MAP3K7] group binds 112068181 [MAP3K7IP2].
* 111982398 [MAP2K7]/112068003 [MAP2K7] activates mapk10 group (mapk10, 111951896 [JNK], 111961224 [JNK], 111964417 [JNK], 111965385 [JNK], 111967720 [JNK], 111978139 [JNK], 111978569 [JNK]) by phosphorylation.
* ikbkb activates 111965631 [NFKB1]/111967408 [NFKB1] by phosphorylation.
* 111972200 [FAF1] inhibits 111965631 [NFKB1]/111967408 [NFKB1].

[Genes]
* 111974969: FAS-associated death domain protein [K02373]
* 111965631: nuclear factor NF-kappa-B p105 subunit isoform X1 [K02580]
* 111967408: nuclear factor NF-kappa-B p105 subunit isoform X1 [K02580]
* 111950483: F-box/WD repeat-containing protein 11 isoform X1 [K03362]
* fbxw11a (111965609): F-box/WD repeat-containing protein 11 isoform X1 [K03362]
* 111980848: F-box/WD repeat-containing protein 11 [K03362]
* 112073251: F-box/WD repeat-containing protein 11 isoform X1 [K03362]
* 111956905: caspase-8 [K04398; EC 3.4.22.61]
* 111957166: caspase-8 isoform X1 [K04398; EC 3.4.22.61]
* 111959935: caspase-8-like isoform X1 [K04398; EC 3.4.22.61]
* 111975582: caspase-8 isoform X1 [K04398; EC 3.4.22.61]
* casp8 (111979249): caspase-8 [K04398; EC 3.4.22.61]
* 111979568: caspase-8 [K04398; EC 3.4.22.61]
* 112068181: TGF-beta-activated kinase 1 and MAP3K7-binding protein 2-like isoform X1 [K04404]
* 111954252: mitogen-activated protein kinase kinase kinase 7 isoform X1 [K04427; EC 2.7.11.25]
* 111963129: mitogen-activated protein kinase kinase kinase 7 [K04427; EC 2.7.11.25]
* 111968864: mitogen-activated protein kinase kinase kinase 7 [K04427; EC 2.7.11.25]
* 111972810: mitogen-activated protein kinase kinase kinase 7 isoform X1 [K04427; EC 2.7.11.25]
* map3k4 (111968073): mitogen-activated protein kinase kinase kinase 4 isoform X1 [K04428; EC 2.7.11.25]
* 112070316: mitogen-activated protein kinase kinase kinase 4-like isoform X1 [K04428; EC 2.7.11.25]
* 111982398: dual specificity mitogen-activated protein kinase kinase 7 isoform X1 [K04431; EC 2.7.12.2]
* 112068003: dual specificity mitogen-activated protein kinase kinase 7-like isoform X1 [K04431; EC 2.7.12.2]
* 111951896: mitogen-activated protein kinase 8 isoform X1 [K04440; EC 2.7.11.24]
* 111961224: mitogen-activated protein kinase 10-like isoform X1 [K04440; EC 2.7.11.24]
* 111964417: mitogen-activated protein kinase 9 [K04440; EC 2.7.11.24]
* 111965385: mitogen-activated protein kinase 9 isoform X1 [K04440; EC 2.7.11.24]
* 111967720: mitogen-activated protein kinase 8 isoform X1 [K04440; EC 2.7.11.24]
* 111978139: mitogen-activated protein kinase 8 isoform X1 [K04440; EC 2.7.11.24]
* 111978569: mitogen-activated protein kinase 8 isoform X1 [K04440; EC 2.7.11.24]
* mapk10 (111981403): mitogen-activated protein kinase 10 isoform X1 [K04440; EC 2.7.11.24]
* 111949493: mitogen-activated protein kinase 12 [K04441; EC 2.7.11.24]
* 111949504: mitogen-activated protein kinase 11-like isoform X1 [K04441; EC 2.7.11.24]
* 111951416: mitogen-activated protein kinase 12 [K04441; EC 2.7.11.24]
* 111951418: mitogen-activated protein kinase 11 [K04441; EC 2.7.11.24]
* mapk12a (111952389): mitogen-activated protein kinase 12 isoform X1 [K04441; EC 2.7.11.24]
* 111962512: mitogen-activated protein kinase 12 [K04441; EC 2.7.11.24]
* mapk13 (111966361): mitogen-activated protein kinase 13 isoform X1 [K04441; EC 2.7.11.24]
* 111966845: mitogen-activated protein kinase 14A isoform X1 [K04441; EC 2.7.11.24]
* 111966852: mitogen-activated protein kinase 14A [K04441; EC 2.7.11.24]
* 111969695: mitogen-activated protein kinase 14A-like [K04441; EC 2.7.11.24]
* 111970954: mitogen-activated protein kinase 14A [K04441; EC 2.7.11.24]
* 111976670: mitogen-activated protein kinase 12-like isoform X1 [K04441; EC 2.7.11.24]
* mapk14a (111976697): mitogen-activated protein kinase 14A isoform X1 [K04441; EC 2.7.11.24]
* 111956675: transcription factor AP-1 [K04448]
* 111972264: transcription factor AP-1 isoform X1 [K04448]
* 111975849: transcription factor AP-1 [K04448]
* 111979459: transcription factor AP-1 [K04448]
* 112074546: transcription factor AP-1-like [K04448]
* 112075772: transcription factor AP-1-like [K04448]
* 111959522: cyclic AMP-dependent transcription factor ATF-2-like [K04450]
* atf2 (111975332): cyclic AMP-dependent transcription factor ATF-2 isoform X1 [K04450]
* myd88 (112079159): myeloid differentiation primary response protein MyD88 [K04729]
* 112072310: interleukin-1 receptor-associated kinase 1-like [K04730; EC 2.7.11.1]
* irak4 (111962246): interleukin-1 receptor-associated kinase 4 isoform X1 [K04733; EC 2.7.11.1]
* 111963428: NF-kappa-B inhibitor alpha [K04734]
* 111968552: NF-kappa-B inhibitor alpha [K04734]
* 111972401: NF-kappa-B inhibitor alpha [K04734]
* 112075088: NF-kappa-B inhibitor alpha-like [K04734]
* 111950317: ubiquitin-conjugating enzyme E2 D2 [K06689; EC 2.3.2.23]
* 111951979: ubiquitin-conjugating enzyme E2 D4 [K06689; EC 2.3.2.23]
* 111957642: ubiquitin-conjugating enzyme E2 D4 [K06689; EC 2.3.2.23]
* ube2d2 (111964326): ubiquitin-conjugating enzyme E2 D2 isoform X1 [K06689; EC 2.3.2.23]
* 111965630: ubiquitin-conjugating enzyme E2 D2 isoform X1 [K06689; EC 2.3.2.23]
* ube2d2 (111965969): ubiquitin-conjugating enzyme E2 D2 [K06689; EC 2.3.2.23]
* 111967246: ubiquitin-conjugating enzyme E2 D2 [K06689; EC 2.3.2.23]
* 111967409: ubiquitin-conjugating enzyme E2 D2 isoform X1 [K06689; EC 2.3.2.23]
* ube2d4 (111974111): ubiquitin-conjugating enzyme E2 D4 isoform X1 [K06689; EC 2.3.2.23]
* 111978677: ubiquitin-conjugating enzyme E2 D4 [K06689; EC 2.3.2.23]
* ikbkb (111958214): LOW QUALITY PROTEIN: inhibitor of nuclear factor kappa-B kinase subunit beta-like [K07209; EC 2.7.11.10]
* ank2b (111960393): ankyrin-2 isoform X1 [K09255]
* 111980852: LOW QUALITY PROTEIN: ankyrin-2-like [K09255]
* 111952597: ubiquitin-conjugating enzyme E2 N [K10580; EC 2.3.2.23]
* 111962492: ubiquitin-conjugating enzyme E2 N [K10580; EC 2.3.2.23]
* 111981871: ubiquitin-conjugating enzyme E2 N [K10580; EC 2.3.2.23]
* 111981880: ubiquitin-conjugating enzyme E2 N [K10580; EC 2.3.2.23]
* 111956539: ubiquitin-conjugating enzyme E2 variant 2 isoform X1 [K10704]
* ube2v1 (111962032): ubiquitin-conjugating enzyme E2 variant 1 isoform X1 [K10704]
* 111966693: ubiquitin-conjugating enzyme E2 variant 1 isoform X1 [K10704]
* 111970474: ubiquitin-conjugating enzyme E2 variant 1 isoform X1 [K10704]
* 111976476: ubiquitin-conjugating enzyme E2 variant 1 isoform X1 [K10704]
* ube2v2 (111979191): ubiquitin-conjugating enzyme E2 variant 2 isoform X1 [K10704]
* 112068471: LOW QUALITY PROTEIN: dual oxidase 2-like [K13411; EC 1.6.3.1, 1.11.1.-]
* 112070024: LOW QUALITY PROTEIN: dual oxidase 2-like [K13411; EC 1.6.3.1, 1.11.1.-]
* birc2 (112072902): LOW QUALITY PROTEIN: baculoviral IAP repeat-containing protein 3-like [K16060]
* 111972200: FAS-associated factor 1 isoform X1 [K20703]

Name of this pathway: Toll and Imd signaling pathway - Salvelinus sp. IW2-2015 (Arctic char)
KEGG pathway salp04624
Class: Organismal Systems > Immune system
